One subsystem of 2259134.3 (emmamglass/PATHGENN), a genome-scale metabolic model of Sutterella megalosphaeroides: 6 reactions and 8 genes.
The model file names no subsystems; reactions are grouped by the subsystem or pathway that their identifiers have in BiGG, VMH, KEGG or MetaCyc, so a group may be only a fragment of its pathway.
Gene identifiers with a prefix, such as sutt:SUTMEG_00050, appear to be sequence matches in KEGG and can belong to other species.

1. Undecaprenyl-diphosphate phosphohydrolase, EC 3.6.1.27
   Bactoprenyl diphosphate + H2O → Phosphate + 2 H+ + Undecaprenylphosphate  (cytosol)
   Genes: sutt:SUTMEG_00050 or cari:FNU76_10650

2. Udpmurac(Oyl-L-Ala-D-Gamma-Glu-L-Lys-D-Ala-D-Ala):Undecaprenyl-Phosphate Phospho-N-Acetylmuramoyl-Pentapeptide-Transferase, EC 2.7.8.13
   Undecaprenylphosphate + UDPMurAc(oyl-L-Ala-D-gamma-Glu-L-Lys-D-Ala-D-Ala) ⇌ MurAc(oyl-L-Ala-D-gamma-Glu-L-Lys-D-Ala-D-Ala)-diphospho- undecaprenol + UMP  (cytosol)
   Genes: sutt:SUTMEG_03930

3. Udp-N-Acetylmuramoyl-L-Alanyl-Gamma-D-Glutamyl-Meso-2,6-Diaminopimeloyl-D-Alanyl-D-Alanine:Undecaprenyl-Phosphate Phospho-N-Acetylmuramoyl-Pentapeptide-Transferase, EC 2.7.8.13
   UDP-N-acetylmuramoyl-L-alanyl-D-glutamyl-6-carboxy-L-lysyl-D-alanyl- D-alanine + Undecaprenylphosphate ⇌ Undecaprenyl-diphospho-N-acetylmuramoyl-L-alanyl-D-glutamyl-meso-2-6-diaminopimeloyl-D-alanyl-D-alanine + UMP  (cytosol)
   Genes: sutt:SUTMEG_03930

4. Udp-N-Acetyl-D-Glucosamine:Undecaprenyl-Diphospho-N-Acetylmuramoyl-L-Alanyl-Gamma-D-Glutamyl-Meso-2,6-Diaminopimeloyl-D-Alanyl-D-Alanine 4-Beta-N-Acetylglucosaminlytransferase, EC 2.4.1.227
   Undecaprenyl-diphospho-N-acetylmuramoyl-L-alanyl-D-glutamyl-meso-2-6-diaminopimeloyl-D-alanyl-D-alanine + UDP-N-acetylglucosamine ⇌ Undecaprenyl-diphospho-N-acetylmuramoyl--N-acetylglucosamine-L-ala-D-glu-meso-2-6-diaminopimeloyl-D-ala-D-ala + UDP  (cytosol)
   Genes: lxy:O159_16300 or sutt:SUTMEG_03960

5. Udp-N-Acetyl-D-Glucosamine:N-Acetyl-Alpha-D-Muramyl(Oyl-L-Ala-Gamma-D-Glu-L-Lys-D-Ala-D-Ala)-Diphosphoundecaprenol 4-Beta-N-Acetylglucosaminlytransferase, EC 2.4.1.227
   UDP-N-acetylglucosamine + MurAc(oyl-L-Ala-D-gamma-Glu-L-Lys-D-Ala-D-Ala)-diphospho- undecaprenol ⇌ Undecaprenyl-diphospho-N-acetylmuramoyl-(N-acetylglucosamine)-L-alanyl-gamma-D-glutamyl-L-lysyl-D-alanyl-D-alanine + UDP  (cytosol)
   Genes: lxy:O159_16300 or sutt:SUTMEG_03960

6. Udp-N-Acetylmuramoyl-L-Alanyl-D-Glutamyl-L-Lysine:Alanyl-D-Alanine Ligase (Adp-Forming), EC 6.3.2.10
   UDP-N-acetylmuramoyl-L-alanyl-D-glutamyl-L-lysine + ATP + Ala-Ala ⇌ UDP-N-acetylmuramoyl-L-alanyl-D-glutamyl-L-lysyl-D-alanyl-D-alanine + ADP + Phosphate + H+  (cytosol)
   Genes: hmo:HM1_1592 or sutt:SUTMEG_03920 or halk:CUU95_12670

Genes: sutt:SUTMEG_03930, sutt:SUTMEG_00050, cari:FNU76_10650, hmo:HM1_1592, sutt:SUTMEG_03920, halk:CUU95_12670, lxy:O159_16300, sutt:SUTMEG_03960

Subsystem: Peptidoglycan biosynthesis